EMBL GEMs Empedobacter brevis NBRC 14943 ATCC 43319: Reactions with no subsystem
Organism: Empedobacter brevis NBRC 14943 ATCC 43319
12 reactions and 9 genes.

1. Arsenate reductase (thioredoxin), EC 1.20.4.4
   Arsenate + Reduced thioredoxin -> Arsenite + H2O + Oxidized thioredoxin  (cytosol)
   Genes: H277_RS20450 [WP_019973842_1]

2. Cysteine transaminase irreversible, EC 2.6.1.3
   L-Glutamate + Mercaptopyruvate -> 2-Oxoglutarate + L-Cysteine  (cytosol)

3. Biomass reaction
   0.000215957 10-Formyltetrahydrofolate + 0.497466 L-Alanine + 0.000215957 S-Adenosyl-L-methionine + 0.286451 L-Arginine + 0.233442 L-Asparagine + 0.233442 L-Aspartate + 52.4155 ATP + 0.00504062 Calcium + 0.00504062 Chloride + 0.000557809 CoA + 9.68419e-05 Co2+ + 0.129292 CTP + 0.000686609 Cu2+ + 0.0886878 L-Cysteine + 0.0253397 DATP + 0.0261638 DCTP + 0.0261638 DGTP + 0.0253397 DTTP + 0.000215957 FAD + 0.00650293 Fe2+ + 0.00756142 Fe3+ + 0.254849 L-Glutamine + 0.254849 L-Glutamate + 0.59329 Glycine + 0.208303 GTP + 47.0666 H2O + 0.0917461 L-Histidine + 0.281354 L-Isoleucine + 0.189029 Potassium + 0.436303 L-Leucine + 0.332324 L-Lysine + 0.148832 L-Methionine + 0.00840103 Magnesium + 0.000215957 5,10-Methylenetetrahydrofolate + 0.000669178 Mn2+ + 9.68419e-05 Menaquinol 8 + 0.00177318 NAD+ + 0.000432883 NADP+ + 0.179414 L-Phenylalanine + 0.214074 L-Proline + 0.000215957 Pyridoxal 5'-phosphate + 0.000215957 Riboflavin + 0.208977 L-Serine + 0.004201 Sulfate + 0.000215957 5,6,7,8-Tetrahydrofolate + 0.000215957 Thiamine diphosphate + 0.245675 L-Threonine + 0.0550478 L-Tryptophan + 0.133541 L-Tyrosine + 0.0968419 Undecaprenyl-diphospho-N-acetylmuramoyl-(N-acetylglucosamine)-L-ala-D-glu-meso-2,6-diaminopimeloyl-D-ala-D-ala + 0.139553 UTP + 0.409798 L-Valine + 0.000330231 Zinc -> 52.2462 ADP + 52.2462 H+ + 52.242 Phosphate + 0.749462 Diphosphate  (cytosol)

4. Cystathionine b synthase
   L-Homocysteine + L-Serine -> H2O + L Cystathionine  (cytosol)

5. Cystathionine g lyase
   H2O + L Cystathionine -> 2-Oxobutanoate + L-Cysteine + Ammonium  (cytosol)
   Genes: H277_RS0106465 [WP_019974771_1]

6. 3 hydroxyacyl CoA dehydratase  3 hydroxydodecanoyl CoA
   (S)-3-Hydroxydodecanoyl-CoA <-> H2O + Trans Dodec 2 enoyl CoA  (cytosol)
   Genes: H277_RS0102615 [WP_019974017_1]

7. 3 hydroxyacyl CoA dehydrogenase  acetoacetyl CoA
   Acetoacetyl-CoA + H+ + NADH <-> NAD+ + S 3 Hydroxybutyryl CoA  (cytosol)
   Genes: H277_RS0108370 [WP_019975138_1] or H277_RS0115800 [WP_019976591_1]

8. 3 hydroxyacyl CoA dehydratase  3 hydroxybutanoyl CoA
   S 3 Hydroxybutyryl CoA <-> Crotonoyl-CoA + H2O  (cytosol)
   Genes: H277_RS0102615 [WP_019974017_1]

9. Hydroxymethylglutaryl CoA synthase (ir), EC 2.3.3.10
   Acetoacetyl-CoA + Acetyl-CoA + H2O -> CoA + H+ + Hydroxymethylglutaryl CoA  (cytosol)
   Genes: H277_RS0110620 [WP_019975576_1]

10. Hydroxymethylglutaryl CoA reductase (ir), EC 1.1.1.34
   2 H+ + 2 NADPH + Hydroxymethylglutaryl CoA -> CoA + 2 NADP+ + R Mevalonate  (cytosol)
   Genes: H277_RS18750 [WP_019974846_1]

11. Phosphoglycerate kinase
   3-Phospho-D-glyceroyl phosphate + ADP <-> 3-Phospho-D-glycerate + ATP  (cytosol)
   Genes: H277_RS0110115 [WP_019975477_1]

12. Phosphoglycerate mutase, EC 5.4.2.12
   3-Phospho-D-glycerate <-> D-Glycerate 2-phosphate  (cytosol)
   Genes: gpmI [WP_019975125_1]